# SFTPD
Organism: Canis lupus familiaris

Receptors in cell-cell communication lists:
1. LAIR1: listed by ConnectomeDB2025; inferred from the human pair; PMID 24585933
2. LOC485809: listed by ConnectomeDB2025; inferred from the human pair; PMID 22511785
3. LRP1: listed by ConnectomeDB2025; inferred from the human pair; PMID 14531999
4. LY96: listed by ConnectomeDB2025; inferred from the human pair; PMID 18991397
5. OSCAR: listed by ConnectomeDB2025; inferred from the human pair; PMID 25716998
6. SIRPA: listed by ConnectomeDB2025; inferred from the human pair; PMID 14531999, 22511785
7. TLR2 (Toll-like receptor 2): listed by ConnectomeDB2025; inferred from the human pair; PMID 16834340
8. TLR4: listed by ConnectomeDB2025; inferred from the human pair; PMID 16834340